Organism: Chenopodium quinoa
Source: MapMan bin assignment (MapMan store resource 546)

Component (2):
aur62025622-ra, aur62001413-ra

Component (4):
aur62033839-ra, aur62035743-ra, aur62042161-ra, aur62043363-ra

Component (2):
aur62000229-ra, aur62006575-ra

Component (4):
aur62008960-ra, aur62014543-ra, aur62032182-ra, aur62036942-ra

Component (2):
aur62000308-ra, aur62006653-ra

MapMan bin: Protein biosynthesis > translation initiation > Pre-Initiation Complex (PIC) module > eIF2 Met-tRNA binding factor activity > eIF2B GDP recycling complex
Identifier: 17.3.1.2.4
Parent bin: Protein biosynthesis > translation initiation > Pre-Initiation Complex (PIC) module > eIF2 Met-tRNA binding factor activity
Child terms with annotated genes: Protein biosynthesis > translation initiation > Pre-Initiation Complex (PIC) module > eIF2 Met-tRNA binding factor activity > eIF2B GDP recycling complex > component eIF2B-alpha (2); Protein biosynthesis > translation initiation > Pre-Initiation Complex (PIC) module > eIF2 Met-tRNA binding factor activity > eIF2B GDP recycling complex > component eIF2B-beta (4); Protein biosynthesis > translation initiation > Pre-Initiation Complex (PIC) module > eIF2 Met-tRNA binding factor activity > eIF2B GDP recycling complex > component eIF2B-gamma (2); Protein biosynthesis > translation initiation > Pre-Initiation Complex (PIC) module > eIF2 Met-tRNA binding factor activity > eIF2B GDP recycling complex > component eIF2B-delta (4); Protein biosynthesis > translation initiation > Pre-Initiation Complex (PIC) module > eIF2 Met-tRNA binding factor activity > eIF2B GDP recycling complex > component eIF2B-epsilon (2)
